3,4-dihydroxybenzoate biosynthesis in Stackebrandtia nassauensis DSM 44728

Class: Aromatic compound metabolism. Proteins placed by automatic annotation (unreviewed entries).

Sub-pathway: 3,4-dihydroxybenzoate from 3-dehydroquinate
Step 2 of 2: 3-dehydroshikimate dehydratase (EC 4.2.1.118). Genes: Snas_5095 (D3QAT4)
  3-dehydroshikimate = 3,4-dihydroxybenzoate + H2O [RHEA:24848]
